# Glyoxylate and dicarboxylate metabolism - Mycolicibacterium tokaiense
KEGG pathway mty00630
Organism: Mycolicibacterium tokaiense (Prokaryotes > Bacteria > Actinomycetota > Mycolicibacterium)
Projected from a reference pathway through KEGG orthologs, so not all of it need apply to this organism.
Class: Metabolism > Carbohydrate metabolism

[Glyoxylate cycle (module M00012, complete in this genome)]
1. Acetyl-CoA + Oxaloacetate <=> Citrate. Citrate + CoA <=> Acetyl-CoA + H2O + Oxaloacetate (R00351, EC 2.3.3.1). Catalysed by citrate synthase: citA (MTOK_26160), gltA (MTOK_26200).
2. Citrate <=> cis-Aconitate. Citrate <=> cis-Aconitate + H2O (R01325, EC 4.2.1.3). Catalysed by aconitate hydratase A / 2-methylisocitrate dehydratase: acnA (MTOK_44620).
3. cis-Aconitate <=> Isocitrate. Isocitrate <=> cis-Aconitate + H2O (R01900, EC 4.2.1.3). Catalysed by aconitate hydratase A / 2-methylisocitrate dehydratase: acnA.
4. Isocitrate => Glyoxylate. Isocitrate <=> Succinate + Glyoxylate (R00479, EC 4.1.3.1). Catalysed by isocitrate/methylisocitrate lyase: aceA_1 (MTOK_29280), aceA_2 (MTOK_47030).
5. Acetyl-CoA + Glyoxylate <=> (S)-Malate. (S)-Malate + CoA <=> Acetyl-CoA + H2O + Glyoxylate (R00472, EC 2.3.3.9). Catalysed by malate synthase: glcB (MTOK_48930).
6. (S)-Malate <=> Oxaloacetate. (S)-Malate + NAD+ <=> Oxaloacetate + NADH + H+ (R00342, EC 1.1.1.37). Catalysed by malate dehydrogenase: mdh (MTOK_34900).

[Propanoyl-CoA metabolism, propanoyl-CoA => succinyl-CoA (module M00741, complete in this genome)]
1. Propanoyl-CoA => (S)-Methylmalonyl-CoA. ATP + Propanoyl-CoA + HCO3- <=> ADP + Orthophosphate + (S)-Methylmalonyl-CoA (R01859, EC 6.4.1.3). Catalysed by acetyl-CoA/propionyl-CoA/long-chain acyl-CoA carboxylase, biotin carboxylase, biotin carboxyl carrier protein: MTOK_34930; acetyl-CoA/propionyl-CoA carboxylase carboxyl transferase subunit: MTOK_56290; propionyl-CoA/long-chain acyl-CoA carboxylase carboxyl transferase subunit: MTOK_34990; acyl-CoA carboxylase epsilon subunit: MTOK_34980.
2. (S)-Methylmalonyl-CoA => (R)-Methylmalonyl-CoA. (R)-Methylmalonyl-CoA <=> (S)-Methylmalonyl-CoA (R02765, EC 5.1.99.1). Catalysed by methylmalonyl-CoA/ethylmalonyl-CoA epimerase: mce (MTOK_01100).
3. (R)-Methylmalonyl-CoA <=> Succinyl-CoA (R00833, EC 5.4.99.2). Catalysed by methylmalonyl-CoA mutase: mutA (MTOK_44760), MTOK_44770.

[Further reactions]
- Acetyl-CoA => Acetoacetyl-CoA. 2 Acetyl-CoA <=> CoA + Acetoacetyl-CoA (R00238, EC 2.3.1.9). Catalysed by acetyl-CoA C-acetyltransferase: MTOK_01090, MTOK_02320, MTOK_05470, MTOK_10260, MTOK_23030, MTOK_25660, MTOK_27880, MTOK_48670, MTOK_50130, MTOK_52500.
- (R)-3-Hydroxybutanoyl-CoA => Crotonoyl-CoA. (R)-3-Hydroxybutanoyl-CoA <=> Crotonoyl-CoA + H2O (R03027, EC 4.2.1.55). Catalysed by 3-hydroxybutyryl-CoA dehydratase: MTOK_23750.
- (2S)-Ethylmalonyl-CoA <=> (2R)-Ethylmalonyl-CoA (R09979, EC 5.1.99.1). Catalysed by methylmalonyl-CoA/ethylmalonyl-CoA epimerase: mce.
- 2-Phosphoglycolate => Glycolate. 2-Phosphoglycolate + H2O <=> Glycolate + Orthophosphate (R01334, EC 3.1.3.18). Catalysed by phosphoglycolate phosphatase: MTOK_55930.
- Glycolate + Oxygen <=> Glyoxylate + Hydrogen peroxide (R00475, EC 1.1.3.15). Catalysed by glycolate dehydrogenase FAD-linked subunit: MTOK_02700, MTOK_27520, MTOK_36580.
- Hydrogen peroxide => Oxygen. 2 Hydrogen peroxide <=> Oxygen + 2 H2O (R00009, EC 1.11.1.6). Catalysed by catalase: katA (MTOK_19780).
- Glycine => L-Serine. 5,10-Methylenetetrahydrofolate + Glycine + H2O <=> Tetrahydrofolate + L-Serine (R00945, EC 2.1.2.1). Catalysed by glycine hydroxymethyltransferase: glyA (MTOK_05280).
- Glycine => Ammonia. Glycine + Tetrahydrofolate + NAD+ <=> 5,10-Methylenetetrahydrofolate + Ammonia + CO2 + NADH + H+ (R01221, EC 1.4.1.27). Catalysed by glycine cleavage system P protein (glycine dehydrogenase): gcvP (MTOK_48950); dihydrolipoyl dehydrogenase: lpdA (MTOK_29230); glycine cleavage system T protein (aminomethyltransferase): gcvT (MTOK_55270); glycine cleavage system H protein: gcvH (MTOK_49000).
- Oxalate => Formate. Oxalate <=> Formate + CO2 (R00522, EC 4.1.1.2). Catalysed by oxalate decarboxylase: MTOK_45560.
- Oxalyl-CoA => Formyl-CoA. Oxalyl-CoA <=> Formyl-CoA + CO2 (R01908, EC 4.1.1.8). Catalysed by oxalyl-CoA decarboxylase: MTOK_13650.
- 2-Oxoglutarate + Glyoxylate => 2-Hydroxy-3-oxoadipate. 2-Hydroxy-3-oxoadipate + CO2 <=> 2-Oxoglutarate + Glyoxylate (R00474, EC 2.2.1.5). Catalysed by multifunctional 2-oxoglutarate metabolism enzyme: kgd (MTOK_02830).
- Glycolate => Glyoxylate. Glycolate + Acceptor <=> Glyoxylate + Reduced acceptor (R00476, EC 1.1.99.14). Catalysed by glycolate dehydrogenase FAD-linked subunit: MTOK_02700, MTOK_27520, MTOK_36580.
- L-Glutamate => L-Glutamine. ATP + L-Glutamate + Ammonia <=> ADP + Orthophosphate + L-Glutamine (R00253, EC 6.3.1.2). Catalysed by glutamine synthetase: MTOK_40590, glnA_1 (MTOK_48180), glnA_2 (MTOK_55390), glnA_3 (MTOK_55710), glnT (MTOK_60000), glnN (MTOK_60300).
- Hydroxypyruvate <=> 2-Hydroxy-3-oxopropanoate (R01394, EC 5.3.1.22). Catalysed by hydroxypyruvate isomerase: MTOK_15490, MTOK_60160.
- D-Glycerate <=> 2-Hydroxy-3-oxopropanoate. D-Glycerate + NAD+ <=> 2-Hydroxy-3-oxopropanoate + NADH + H+ (R01745, EC 1.1.1.60). Catalysed by 2-hydroxy-3-oxopropionate reductase: garR_1 (MTOK_15500), garR_2 (MTOK_30300).
- D-Glycerate <=> 2-Hydroxy-3-oxopropanoate. D-Glycerate + NADP+ <=> 2-Hydroxy-3-oxopropanoate + NADPH + H+ (R01747, EC 1.1.1.60). Catalysed by 2-hydroxy-3-oxopropionate reductase: garR_1, garR_2.
- D-Glycerate => 2-Phospho-D-glycerate. D-Glycerate + ATP <=> 2-Phospho-D-glycerate + ADP (R08572, EC 2.7.1.165). Catalysed by glycerate 2-kinase: glxK (MTOK_00120), MTOK_55200.
- Acetate => Acetyl-CoA. ATP + Acetate + CoA <=> AMP + Diphosphate + Acetyl-CoA (R00235, EC 6.2.1.1). Catalysed by acetyl-CoA synthetase: MTOK_20790, MTOK_26430.
- 4-Hydroxy-2-oxoglutarate <=> Pyruvate + Glyoxylate (R00470, EC 4.1.3.42). Catalysed by 2-dehydro-3-deoxyphosphogluconate aldolase / (4S)-4-hydroxy-2-oxoglutarate aldolase: MTOK_07090, eda (MTOK_15470).
- N-Formylderivatives => Formate. Formamide + H2O <=> Formate + Ammonia (R00524, EC 3.5.1.49). Catalysed by formamidase: MTOK_50680.
- N-Formylderivatives => Formate. 10-Formyltetrahydrofolate + H2O <=> Formate + Tetrahydrofolate (R00944, EC 3.5.1.10). Catalysed by formyltetrahydrofolate deformylase: purU (MTOK_38150).
- meso-Tartaric acid <=> 2-Hydroxy-3-oxosuccinate. meso-Tartaric acid + NAD+ <=> 2-Hydroxy-3-oxosuccinate + NADH + H+ (R02545, EC 1.1.1.93). Catalysed by tartrate dehydrogenase/decarboxylase / D-malate dehydrogenase: MTOK_21170.
- (R,R)-Tartaric acid <=> 2-Hydroxy-3-oxosuccinate. (R,R)-Tartaric acid + NAD+ <=> 2-Hydroxy-3-oxosuccinate + NADH + H+ (R06180, EC 1.1.1.93). Catalysed by tartrate dehydrogenase/decarboxylase / D-malate dehydrogenase: MTOK_21170.

[Other genes on the map]
- MTOK_34470: aminomethyltransferase [K28979; EC 4.1.2.32]

[Modules complete in this genome]
- Glyoxylate cycle (M00012)
- Propanoyl-CoA metabolism, propanoyl-CoA => succinyl-CoA (M00741)
- Glycine cleavage system (M00621)
